One subsystem of EMBL GEMs Bradyrhizobium valentinum LmjM3, a genome-scale metabolic model of Bradyrhizobium valentinum LmjM3: 3 reactions and 3 genes.
The model file names no subsystems; reactions are grouped by the subsystem or pathway that their identifiers have in BiGG, VMH, KEGG or MetaCyc, so a group may be only a fragment of its pathway.

reaction | equation | compartment | EC | gene rule | PMID
D Fructose 1 phosphate D glyceraldehyde 3 phosphate lyase | D-Fructose 1-phosphate <-> Dihydroxyacetone phosphate + D-Glyceraldehyde | cytosol | 4.1.2.13 | WP_057851212.1 | -
Mannose 1 phosphate guanylyltransferase | GTP + H+ + D-Mannose 1-phosphate -> GDP-D-mannose + Diphosphate | cytosol | 2.7.7.13 | WP_057854831.1 | -
D sorbitol dehydrogenase  D fructose producing | Nicotinamide adenine dinucleotide + D-Sorbitol -> D-Fructose + H+ + Nicotinamide adenine dinucleotide - reduced | cytosol | 1.1.1.15 | WP_057851729.1 | -

Subsystem: Fructose and mannose metabolism